One subsystem of EMBL GEMs Micromonospora peucetia DSM 43363, a genome-scale metabolic model of Micromonospora peucetia DSM 43363: 4 reactions and 1 gene.
The model file names no subsystems; reactions are grouped by the subsystem or pathway that their identifiers have in BiGG, VMH, KEGG or MetaCyc, so a group may be only a fragment of its pathway.

reaction | equation | compartment | EC | gene rule | PMID
DCPDPS | Farnesyl diphosphate + 7 Isopentenyl diphosphate -> 7 Diphosphate + (E,E,E,E,E,E,E,Z,Z) Decaprenyl diphosphate | cytosol | - | - | -
UDPDPS2 | Isopentenyl diphosphate + (E,E,E,E,E,E,E,Z,Z) Decaprenyl diphosphate -> Diphosphate + Undecaprenyl diphosphate | cytosol | - | WP_091635283.1 | -
Decaprenyl synthase | Farnesyl diphosphate + 7 Isopentenyl diphosphate -> 7 Diphosphate + All trans Decaprenyl diphosphate | cytosol | 2.5.1.91 | - | -
Undecaprenyl-diphosphate synthase | Isopentenyl diphosphate + All trans Decaprenyl diphosphate -> Diphosphate + Undecaprenyl diphosphate | cytosol | - | WP_091635283.1 | -

Subsystem: Polyprenyl Metabolism